Acetyl-CoA biosynthesis in Micromonospora chersina

Class: Metabolic intermediate biosynthesis. Proteins placed by automatic annotation (unreviewed entries).

Sub-pathway: acetyl-CoA from acetate
Step 1 of 2: acetate kinase (EC 2.7.2.1). Genes: ackA (GA0070603_5010, A0A1C6VT92)
  acetate + ATP = acetyl phosphate + ADP [RHEA:11352]
Step 2 of 2: phosphate acetyltransferase (EC 2.3.1.8). Genes: GA0070603_5011 (A0A1C6VSF9)
  acetyl-CoA + phosphate = acetyl phosphate + CoA [RHEA:19521]
